Organism: Sorghum bicolor. PlantSEED functional roles with their genes and reactions; genes were assigned by protein similarity to curated Arabidopsis enzymes.

Hexokinase (EC 2.7.1.1)
  genes: Sobic.003G035500, Sobic.003G280400, Sobic.003G291800, Sobic.003G421201, Sobic.009G069800, Sobic.009G119100, Sobic.009G203500
  ATP + beta-D-Glucose <=> ADP + H+ + beta-D-Glucose 6-phosphate
  ATP + MANNOSE <=> ADP + H+ + D-mannose-6-phosphate
  ATP + alpha-D-Galactose <=> ADP + H+ + D-Galactose 1-phosphate
  ATP + alpha-D-Glucose <=> ADP + H+ + alpha-D-Glucose 6-phosphate
  ATP + beta-D-Fructose <=> ADP + H+ + beta-D-Fructose 6-phosphate
Mannose-6-phosphate isomerase (EC 5.3.1.8)
  genes: Sobic.002G100900, Sobic.003G087900, Sobic.005G176100
  D-mannose-6-phosphate <=> beta-D-Fructose 6-phosphate

PlantSEED subsystem: D-mannitol and D-mannose degradation.
Class: Carbohydrates
MetaCyc pathways covered: D-mannose degradation; mannitol degradation II